Organism: Homo sapiens
Evidence: text mining, prediction, high-throughput screens or automatic expansion of pathway diagrams; not curated as such by hand

Text-mined or predicted regulation:
- EPAS1 (Endothelial PAS domain-containing protein 1) induces transcription of [this gene product] [ExTRI; PMID 20644254]
- FOSB+JUN complex induces transcription of [this gene product] [ExTRI; PMID 16216008]
- FOSB+JUNB complex induces transcription of [this gene product] [ExTRI; PMID 16216008]
- FOSB+JUND complex induces transcription of [this gene product] [ExTRI; PMID 16216008]
- FOSL1+JUN complex induces transcription of [this gene product] [ExTRI; PMID 16216008]
- FOSL1+JUNB complex induces transcription of [this gene product] [ExTRI; PMID 16216008]
- FOSL1+JUND complex induces transcription of [this gene product] [ExTRI; PMID 16216008]
- FOSL2+JUN complex induces transcription of [this gene product] [ExTRI; PMID 16216008]
- FOSL2+JUNB complex induces transcription of [this gene product] [ExTRI; PMID 16216008]
- FOSL2+JUND complex induces transcription of [this gene product] [ExTRI; PMID 16216008]
- FOS+JUN complex induces transcription of [this gene product] [ExTRI; PMID 16216008]
- FOS+JUNB complex induces transcription of [this gene product] [ExTRI; PMID 16216008]
- FOS+JUND complex induces transcription of [this gene product] [ExTRI; PMID 16216008]
- GATA3 (Trans-acting T-cell-specific transcription factor GATA-3) induces transcription of [this gene product] [ExTRI, PAZAR, DoRothEA confidence D; PMID 18714006]
- JUN complex induces transcription of [this gene product] [ExTRI; PMID 16216008]
- JUNB complex induces transcription of [this gene product] [ExTRI; PMID 16216008]
- JUNB+JUND complex induces transcription of [this gene product] [ExTRI; PMID 16216008]
- JUND complex induces transcription of [this gene product] [ExTRI; PMID 16216008]
- JUN+JUNB complex induces transcription of [this gene product] [ExTRI; PMID 16216008]
- JUN+JUND complex induces transcription of [this gene product] [ExTRI; PMID 16216008]
- SPI1 (Transcription factor PU.1) induces transcription of [this gene product] [ExTRI, PAZAR, DoRothEA confidence D; PMID 20510871]
- STAT5A (Signal transducer and activator of transcription 5A) induces transcription of [this gene product] [ExTRI; PMID 16887981]
- STAT6 (Signal transducer and activator of transcription 6) represses transcription of [this gene product] [ExTRI, GEREDB; PMID 18714006]
- Transcription factors without a cited paper, each regulates transcription of [this gene product]: CTCF, EGR1, FOS, FOXP1, GATA2, STAT1, ZNF263 [PAZAR, DoRothEA confidence D]; HMBOX1, NFKB2, ZNF639 [ReMap, DoRothEA confidence D]; HNF4A [HOCOMOCO, JASPAR, PAZAR, DoRothEA confidence C]; TAL1 [ARACNe-GTEx, PAZAR, DoRothEA confidence D]

Target: IL18R1
Identifier: Q13478
Protein name: Interleukin-18 receptor 1